A KEGG organism pathway
Organism: Rhodococcus opacus PD630 (Prokaryotes > Bacteria > Actinomycetota > Rhodococcus)
Genes are placed on KEGG's reference pathway by orthology. The organism may not use every step.

Genes:
- Pd630_LPD02168: ATP-dependent DNA helicase pcrA [K03657; EC 5.6.2.4]
- Pd630_LPD03043: ATP-dependent DNA helicase pcrA [K03657; EC 5.6.2.4]
- Pd630_LPD03048: putative DNA helicase II [K03657; EC 5.6.2.4]
- Pd630_LPD02495: Exodeoxyribonuclease 7 large subunit [K03601; EC 3.1.11.6]
- Pd630_LPD02494: Exodeoxyribonuclease 7 small subunit [K03602; EC 3.1.11.6]
- Pd630_LPD05515: Single-stranded DNA-binding protein [K03111]
- Pd630_LPD07778: Single-stranded DNA-binding protein [K03111]
- Pd630_LPD05163: DNA polymerase III subunit alpha [K02337; EC 2.7.7.7]
- Pd630_LPD00002: DNA polymerase III subunit beta [K02338; EC 2.7.7.7]
- Pd630_LPD00599: DNA polymerase III subunit gamma/tau [K02343; EC 2.7.7.7]
- Pd630_LPD00600: DNA polymerase III subunit gamma/tau [K02343; EC 2.7.7.7]
- Pd630_LPD05387: hypothetical protein [K02340; EC 2.7.7.7]
- Pd630_LPD00801: DNA polymerase III subunit gamma/tau [K02341; EC 2.7.7.7]
- Pd630_LPD01029: putative ATP-dependent helicase dinG [K02342; EC 2.7.7.7]
- Pd630_LPD01623: DNA polymerase III polC-type [K02342; EC 2.7.7.7]
- Pd630_LPD05222: Uncharacterized protein [K02342; EC 2.7.7.7]
- Pd630_LPD05998: Tellurium resistance protein TerD [K02342; EC 2.7.7.7]
- Pd630_LPD11031: DNA polymerase III polC-type [K02342; EC 2.7.7.7]
- Pd630_LPD03134: DNA ligase [K01972; EC 6.5.1.2]

The pathway described above: Mismatch repair - Rhodococcus opacus PD630
KEGG pathway roa03430
Class: Genetic Information Processing > Replication and repair

DNA mismatch repair (MMR) is a highly conserved biological pathway that plays a key role in maintaining genomic stability. MMR corrects DNA mismatches generated during DNA replication, thereby preventing mutations from becoming permanent in dividing cells. MMR also suppresses homologous recombination and was recently shown to play a role in DNA damage signaling. Defects in MMR are associated with genome-wide instability, predisposition to certain types of cancer including HNPCC, resistance to certain chemotherapeutic agents, and abnormalities in meiosis and sterility in mammalian systems. The Escherichia coli MMR pathway has been extensively studied and is well characterized. In E. coli, the mismatch-activated MutS-MutL-ATP complex licenses MutH to incise the nearest unmethylated GATC sequence. UvrD and an exonuclease generate a gap. This gap is filled by pol III and DNA ligase. The GATC sites are then methylated by Dam. Several human MMR proteins have been identified based on their homology to E. coli MMR proteins. These include human homologs of MutS and MutL. Although E. coli MutS and MutL proteins are homodimers, human MutS and MutL homologs are heterodimers. The role of hemimethylated dGATC sites as a signal for strand discrimination is not conserved from E. coli to human. Human MMR is presumed to be nick-directed in vivo, and is thought to discriminate daughter and template strands using a strand-specific nick.
